Glycolysis in Capnocytophaga ochracea DSM 7271

Class: Carbohydrate degradation. Proteins placed by automatic annotation (unreviewed entries).

Sub-pathway: D-glyceraldehyde 3-phosphate and glycerone phosphate from D-glucose
Step 2 of 4: glucose-6-phosphate isomerase (EC 5.3.1.9). Genes: pgi (Coch_0819, C7M929)
  alpha-D-glucose 6-phosphate = beta-D-fructose 6-phosphate [RHEA:11816]
Step 3 of 4: 6-phosphofructokinase (EC 2.7.1.11). Genes: pfkA (Coch_1624, C7M789)
  beta-D-fructose 6-phosphate + ATP = beta-D-fructose 1,6-bisphosphate + ADP + H(+) [RHEA:16109]
Step 4 of 4: fructose-bisphosphate aldolase (EC 4.1.2.13). Genes: fda (Coch_1087, C7M487), Coch_0110 (C7M4P5)
  beta-D-fructose 1,6-bisphosphate = D-glyceraldehyde 3-phosphate + dihydroxyacetone phosphate [RHEA:14729]

Sub-pathway: D-glyceraldehyde 3-phosphate from glycerone phosphate
Step 1 of 1: triose-phosphate isomerase (EC 5.3.1.1). Genes: tpiA (Coch_0100, C7M4N5)
  D-glyceraldehyde 3-phosphate = dihydroxyacetone phosphate [RHEA:18585]

Sub-pathway: pyruvate from D-glyceraldehyde 3-phosphate
Step 2 of 5: phosphoglycerate kinase (EC 2.7.2.3). Genes: pgk (Coch_1324, C7M5R1)
  (2R)-3-phosphoglycerate + ATP = (2R)-3-phospho-glyceroyl phosphate + ADP [RHEA:14801]
Step 3 of 5: phosphoglycerate mutase (2,3-diphosphoglycerate-dependent) (EC 5.4.2.11); phosphoglycerate mutase (2,3-diphosphoglycerate-independent) (EC 5.4.2.12). Genes: gpmA (Coch_2111, C7M3M9)
  (2R)-2-phosphoglycerate = (2R)-3-phosphoglycerate [RHEA:15901]
Step 4 of 5: phosphopyruvate hydratase (EC 4.2.1.11). Genes: eno (Coch_0277, C7M5N0)
  (2R)-2-phosphoglycerate = phosphoenolpyruvate + H2O [RHEA:10164]
Step 5 of 5: pyruvate kinase (EC 2.7.1.40). Genes: Coch_1063 (C7M463)
  pyruvate + ATP = phosphoenolpyruvate + ADP + H(+) [RHEA:18157]
